DNA damage response > homologous recombination repair (HR) > BRCC DNA-damage response complex > component BRCC45
Aquilegia oxysepala, MapMan bin assignment (PLAZA 5.0)

Identifier: 14.3.2.3
Parent bin: DNA damage response > homologous recombination repair (HR) > BRCC DNA-damage response complex

Genes assigned to this bin (2):
- Aqoxy4G01015
- Aqoxy6G00284_Aqoxy6G00285
